Organism: Aeromonas lusitana. Proteins placed by automatic annotation (unreviewed entries).

Sub-pathway: L-valine from pyruvate
Step 1 of 4: acetolactate synthase (EC 2.2.1.6). Genes: CUC44_10595 (A0A2M8H968), CUC44_00835 (A0A2M8HEF7), CUC44_00830 (A0A2M8HEI9)
  2 pyruvate + H(+) = (2S)-2-acetolactate + CO2 [RHEA:25249]
Step 2 of 4: ketol-acid reductoisomerase (NADP(+)) (EC 1.1.1.86); ketol-acid reductoisomerase [NAD(P)(+)] (EC 1.1.1.383). Genes: ilvC (CUC44_19055, A0A2M8H4T2)
  (2R)-2,3-dihydroxy-3-methylbutanoate + NADP(+) = (2S)-2-acetolactate + NADPH + H(+) [RHEA:22068]
  (2R,3R)-2,3-dihydroxy-3-methylpentanoate + NADP(+) = (S)-2-ethyl-2-hydroxy-3-oxobutanoate + NADPH + H(+) [RHEA:13493]
Step 3 of 4: dihydroxy-acid dehydratase (EC 4.2.1.9). Genes: ilvD (CUC44_10610, A0A2M8H9D3)
  (2R,3R)-2,3-dihydroxy-3-methylpentanoate = (S)-3-methyl-2-oxopentanoate + H2O [RHEA:27694]
  (2R)-2,3-dihydroxy-3-methylbutanoate = 3-methyl-2-oxobutanoate + H2O [RHEA:24809]
Step 4 of 4: branched-chain-amino-acid transaminase (EC 2.6.1.42). Genes: ilvE (CUC44_10605, A0A2M8H9A4)
  L-valine + 2-oxoglutarate = 3-methyl-2-oxobutanoate + L-glutamate [RHEA:24813]
  L-leucine + 2-oxoglutarate = 4-methyl-2-oxopentanoate + L-glutamate [RHEA:18321]
  L-isoleucine + 2-oxoglutarate = (S)-3-methyl-2-oxopentanoate + L-glutamate [RHEA:24801]

Pathway: L-valine biosynthesis (amino-acid biosynthesis) in Aeromonas lusitana.
